fwgem Scytosiphon promiscuus MALE: pentose phosphate pathway (non-oxidative branch) II
Organism: Scytosiphon promiscuus
6 reactions and 20 genes.

reaction | equation | compartment | EC | gene rule | PMID
RXN-21730 | D-sedoheptulose 7-phosphate + diphosphate <=> D-sedoheptulose 1,7-bisphosphate + phosphate + H+ | cytosol | - | S_promiscuus_M_contig4_12424_1 | -
Sedoheptulose 1,7-bisphosphate D-glyceraldehyde-3-phosphate-lyase | D-sedoheptulose 1,7-bisphosphate <=> glycerone phosphate + D-erythrose 4-phosphate | cytosol | - | (S_promiscuus_M_contig4_12542_1) or (S_promiscuus_M_contig16_3410_1) or (S_promiscuus_M_contig56_15638_1) or (S_promiscuus_M_contig9_18998_1) or (S_promiscuus_M_contig11_1594_1) or (S_promiscuus_M_contig7_17065_1) or (S_promiscuus_M_contig2_5274_1) or (S_promiscuus_M_contig48_14054_1) or (S_promiscuus_M_contig6_15980_1) or (S_promiscuus_M_contig56_15638_1 and S_promiscuus_M_contig56_15637_1) | -
D-Fructose 6-phosphate:D-glyceraldehyde-3-phosphate glycolaldehyde transferase | D-erythrose 4-phosphate + D-xylulose 5-phosphate <=> β-D-fructofuranose 6-phosphate + D-glyceraldehyde 3-phosphate | cytosol | - | (S_promiscuus_M_contig2_5094_1) or (S_promiscuus_M_contig11_1393_1) or (S_promiscuus_M_contig11_1412_1) | -
Sedoheptulose-7-phosphate:D-glyceraldehyde-3-phosphate | D-sedoheptulose 7-phosphate + D-glyceraldehyde 3-phosphate <=> D-ribose 5-phosphate + D-xylulose 5-phosphate | cytosol | - | (S_promiscuus_M_contig2_5094_1) or (S_promiscuus_M_contig11_1412_1) or (S_promiscuus_M_contig11_1393_1) | -
D-Ribose-5-phosphate ketol-isomerase | D-ribose 5-phosphate <=> D-ribulose 5-phosphate | cytosol | - | (S_promiscuus_M_contig5_14817_1) or (S_promiscuus_M_contig22_6301_1) or (S_promiscuus_M_contig3_9276_1) | -
D-Ribulose-5-phosphate 3-epimerase | D-ribulose 5-phosphate <=> D-xylulose 5-phosphate | cytosol | - | (S_promiscuus_M_contig24_7164_1) or (S_promiscuus_M_contig13_2267_1) or (S_promiscuus_M_contig3_8909_1) | -

Genes: S_promiscuus_M_contig2_5094_1, S_promiscuus_M_contig11_1412_1, S_promiscuus_M_contig11_1393_1, S_promiscuus_M_contig5_14817_1, S_promiscuus_M_contig22_6301_1, S_promiscuus_M_contig3_9276_1, S_promiscuus_M_contig24_7164_1, S_promiscuus_M_contig13_2267_1, S_promiscuus_M_contig3_8909_1, S_promiscuus_M_contig4_12424_1, S_promiscuus_M_contig4_12542_1, S_promiscuus_M_contig16_3410_1, S_promiscuus_M_contig56_15638_1, S_promiscuus_M_contig9_18998_1, S_promiscuus_M_contig11_1594_1, S_promiscuus_M_contig7_17065_1, S_promiscuus_M_contig2_5274_1, S_promiscuus_M_contig48_14054_1, S_promiscuus_M_contig6_15980_1, S_promiscuus_M_contig56_15637_1